Organism: Thermothielavioides terrestris NRRL 8126. Proteins placed by automatic annotation (unreviewed entries).

Member: succinate-semialdehyde dehydrogenase (NAD(+)) (EC 1.2.1.24); succinate-semialdehyde dehydrogenase [NAD(P)(+)] (EC 1.2.1.16); succinate-semialdehyde dehydrogenase (NADP(+)) (EC 1.2.1.79). Genes: THITE_2120827 (G2RDT1)
  succinate semialdehyde + NAD(+) + H2O = succinate + NADH + 2 H(+) [RHEA:13217]
  succinate semialdehyde + NADP(+) + H2O = succinate + NADPH + 2 H(+) [RHEA:13213]

Pathway: 4-aminobutanoate degradation (amino-acid degradation) in Thermothielavioides terrestris NRRL 8126.
